UDP-alpha-D-glucuronate biosynthesis in Methylococcus capsulatus str. Bath

Class: Nucleotide-sugar biosynthesis. Proteins placed by automatic annotation (unreviewed entries).

Sub-pathway: UDP-alpha-D-glucuronate from UDP-alpha-D-glucose
Step 1 of 1: UDP-glucose 6-dehydrogenase (EC 1.1.1.22). Genes: ugd (MCA2487, Q604Q1)
  UDP-alpha-D-glucose + 2 NAD(+) + H2O = UDP-alpha-D-glucuronate + 2 NADH + 3 H(+) [RHEA:23596]
